EMBL GEMs Criblamydia sequanensis CRIB 18: Purine and Pyrimidine Biosynthesis
Organism: Criblamydia sequanensis CRIB 18
6 reactions and 7 genes.
The model file names no subsystems; reactions are grouped by the subsystem or pathway that their identifiers have in BiGG, VMH, KEGG or MetaCyc, so a group may be only a fragment of its pathway.

- L-Aspartate + Carbamoyl phosphate → N-Carbamoyl-L-aspartate + H+ + Phosphate in the cytosol. Aspartate carbamoyltransferase (EC 2.1.3.2), encoded by WP_041016663.1 or WP_053331677.1 or (WP_053331676.1 and WP_053331677.1).
- (S)-Dihydroorotate + H2O ⇌ N-Carbamoyl-L-aspartate + H+ in the cytosol. Dihydroorotase (EC 3.5.2.3), encoded by WP_041016662.1 or WP_041016663.1.
- ATP + L-Glutamine + H2O + UTP → ADP + CTP + L-Glutamate + 2 H+ + Phosphate in the cytosol. CTP synthase (glutamine) (EC 6.3.4.2), encoded by WP_041017104.1.
- (S)-Dihydroorotate + O2 → Hydrogen peroxide + Orotate in the cytosol. Dihydoorotic acid dehydrogenase  irreversible (EC 1.3.99.11), encoded by WP_041016660.1.
- Orotidine 5'-phosphate + Diphosphate ⇌ Orotate + 5-Phospho-alpha-D-ribose 1-diphosphate in the cytosol. Orotate phosphoribosyltransferase (EC 2.4.2.10), encoded by WP_041016664.1.
- H+ + Orotidine 5'-phosphate → CO2 + UMP in the cytosol. Orotidine-5'-phosphate decarboxylase (EC 4.1.1.23), encoded by WP_041016664.1.